Pathway: Histidine metabolism - Entamoeba histolytica
KEGG pathway ehi00340
Organism: Entamoeba histolytica (Eukaryotes > Protists > Amoebozoa > Entamoeba)
Projected from a reference pathway through KEGG orthologs, so not all of it need apply to this organism.
Class: Metabolism > Amino acid metabolism

Reactions:
* Imidazole-4-acetaldehyde => Imidazole-4-acetate. Imidazole-4-acetaldehyde + NAD+ + H2O <=> Imidazole-4-acetate + NADH + H+ (R04065, EC 1.2.1.3). Catalysed by aldehyde dehydrogenase (NAD+): 11.t00020 (EHI_042140).
* Carnosine => beta-Alanyl-N(pi)-methyl-L-histidine. S-Adenosyl-L-methionine + Carnosine <=> S-Adenosyl-L-homocysteine + beta-Alanyl-N(pi)-methyl-L-histidine (R02144, EC 2.1.1.22). Catalysed by carnosine N-methyltransferase: 72.t00002 (EHI_011930).
